Organism: Marinilactibacillus piezotolerans. Proteins placed by automatic annotation (unreviewed entries).

Sub-pathway: GMP from XMP (L-Gln route)
Step 1 of 1: GMP synthase (glutamine-hydrolyzing) (EC 6.3.5.2). Genes: guaA (SAMN04488569_101235, A0A1I3X5E0)
  XMP + L-glutamine + ATP + H2O = GMP + L-glutamate + AMP + diphosphate + 2 H(+) [RHEA:11680]

Pathway: GMP biosynthesis (purine metabolism) in Marinilactibacillus piezotolerans.
